# B6TM12
Organism: Zea mays

Ligands in cell-cell communication lists:
1. A0A3L6EEV4: listed by PlantPhoneDB; from orthologs
2. B6T391: listed by PlantPhoneDB; from orthologs
3. B6TH79: listed by PlantPhoneDB; from orthologs